Organism: Micromonospora nigra. Proteins placed by automatic annotation (unreviewed entries).

Sub-pathway: NH(3) and pyruvate from L-alanine
Step 1 of 1: alanine dehydrogenase (EC 1.4.1.1). Genes: GA0070616_4887 (A0A1C6SX70)
  L-alanine + NAD(+) + H2O = pyruvate + NH4(+) + NADH + H(+) [RHEA:18405]

Pathway: L-alanine degradation via dehydrogenase pathway (amino-acid degradation) in Micromonospora nigra.
